Fatty acid biosynthesis - Aquicella lusitana
KEGG pathway alg00061
Organism: Aquicella lusitana (Prokaryotes > Bacteria > other Gammaproteobacteria > Aquicella)
Projected from a reference pathway through KEGG orthologs, so not all of it need apply to this organism.
Class: Metabolism > Lipid metabolism

[Fatty acid biosynthesis, elongation (module M00083, complete in this genome)]
Step 1: Acetyl-[acyl-carrier protein] + Malonyl-[acyl-carrier protein] => Acetoacetyl-[acp]. Acetyl-[acyl-carrier protein] + Malonyl-[acyl-carrier protein] <=> Acetoacetyl-[acp] + CO2 + Acyl-carrier protein (R04355, EC 2.3.1.179). Catalysed by 3-oxoacyl-[acyl-carrier-protein] synthase II: fabF (AQULUS_11280).
Step 2: Acetoacetyl-[acp] <=> (3R)-3-Hydroxybutanoyl-[acyl-carrier protein]. (3R)-3-Hydroxybutanoyl-[acyl-carrier protein] + NADP+ <=> Acetoacetyl-[acp] + NADPH + H+ (R04533, EC 1.1.1.100). Catalysed by 3-oxoacyl-[acyl-carrier protein] reductase: fabG_1 (AQULUS_11300), fabG_2 (AQULUS_13310).
Step 3: (3R)-3-Hydroxybutanoyl-[acyl-carrier protein] <=> But-2-enoyl-[acyl-carrier protein]. (3R)-3-Hydroxybutanoyl-[acyl-carrier protein] <=> But-2-enoyl-[acyl-carrier protein] + H2O (R04428, EC 4.2.1.59). Catalysed by 3-hydroxyacyl-[acyl-carrier-protein] dehydratase: fabZ (AQULUS_14540).
Step 4: But-2-enoyl-[acyl-carrier protein] <=> Butyryl-[acp]. Butyryl-[acp] + NAD+ <=> But-2-enoyl-[acyl-carrier protein] + NADH + H+ (R04429, EC 1.3.1.9). Catalysed by enoyl-[acyl-carrier protein] reductase / trans-2-enoyl-CoA reductase (NAD+): AQULUS_02020.
Step 5: Butyryl-[acp] + Malonyl-[acyl-carrier protein] => 3-Oxohexanoyl-[acp]. Butyryl-[acp] + Malonyl-[acyl-carrier protein] <=> 3-Oxohexanoyl-[acp] + CO2 + Acyl-carrier protein (R04952, EC 2.3.1.179). Catalysed by 3-oxoacyl-[acyl-carrier-protein] synthase II: fabF.
Step 6: 3-Oxohexanoyl-[acp] <=> (3R)-3-Hydroxyhexanoyl-[acyl-carrier protein]. (3R)-3-Hydroxyhexanoyl-[acyl-carrier protein] + NADP+ <=> 3-Oxohexanoyl-[acp] + NADPH + H+ (R04953, EC 1.1.1.100). Catalysed by 3-oxoacyl-[acyl-carrier protein] reductase: fabG_1, fabG_2.
Step 7: (3R)-3-Hydroxyhexanoyl-[acyl-carrier protein] <=> trans-Hex-2-enoyl-[acp]. (3R)-3-Hydroxyhexanoyl-[acyl-carrier protein] <=> trans-Hex-2-enoyl-[acp] + H2O (R04954, EC 4.2.1.59). Catalysed by 3-hydroxyacyl-[acyl-carrier-protein] dehydratase: fabZ.
Step 8: trans-Hex-2-enoyl-[acp] <=> Hexanoyl-[acp]. Hexanoyl-[acp] + NAD+ <=> trans-Hex-2-enoyl-[acp] + NADH + H+ (R04955, EC 1.3.1.9). Catalysed by enoyl-[acyl-carrier protein] reductase / trans-2-enoyl-CoA reductase (NAD+): AQULUS_02020.
Step 9: Hexanoyl-[acp] + Malonyl-[acyl-carrier protein] => 3-Oxooctanoyl-[acp]. Hexanoyl-[acp] + Malonyl-[acyl-carrier protein] <=> 3-Oxooctanoyl-[acp] + CO2 + Acyl-carrier protein (R04957, EC 2.3.1.179). Catalysed by 3-oxoacyl-[acyl-carrier-protein] synthase II: fabF.
Step 10: 3-Oxooctanoyl-[acp] <=> (3R)-3-Hydroxyoctanoyl-[acyl-carrier protein]. (3R)-3-Hydroxyoctanoyl-[acyl-carrier protein] + NADP+ <=> 3-Oxooctanoyl-[acp] + NADPH + H+ (R04536, EC 1.1.1.100). Catalysed by 3-oxoacyl-[acyl-carrier protein] reductase: fabG_1, fabG_2.
Step 11: (3R)-3-Hydroxyoctanoyl-[acyl-carrier protein] <=> trans-Oct-2-enoyl-[acp]. (3R)-3-Hydroxyoctanoyl-[acyl-carrier protein] <=> trans-Oct-2-enoyl-[acp] + H2O (R04537, EC 4.2.1.59). Catalysed by 3-hydroxyacyl-[acyl-carrier-protein] dehydratase: fabZ.
Step 12: trans-Oct-2-enoyl-[acp] <=> Octanoyl-[acp]. Octanoyl-[acp] + NAD+ <=> trans-Oct-2-enoyl-[acp] + NADH + H+ (R04958, EC 1.3.1.9). Catalysed by enoyl-[acyl-carrier protein] reductase / trans-2-enoyl-CoA reductase (NAD+): AQULUS_02020.
Step 13: Octanoyl-[acp] + Malonyl-[acyl-carrier protein] => 3-Oxodecanoyl-[acp]. Octanoyl-[acp] + Malonyl-[acyl-carrier protein] <=> 3-Oxodecanoyl-[acp] + CO2 + Acyl-carrier protein (R04960, EC 2.3.1.179). Catalysed by 3-oxoacyl-[acyl-carrier-protein] synthase II: fabF.
Step 14: 3-Oxodecanoyl-[acp] <=> (3R)-3-Hydroxydecanoyl-[acyl-carrier protein]. (3R)-3-Hydroxydecanoyl-[acyl-carrier protein] + NADP+ <=> 3-Oxodecanoyl-[acp] + NADPH (R04534, EC 1.1.1.100). Catalysed by 3-oxoacyl-[acyl-carrier protein] reductase: fabG_1, fabG_2.
Step 15: (3R)-3-Hydroxydecanoyl-[acyl-carrier protein] <=> trans-Dec-2-enoyl-[acp]. (3R)-3-Hydroxydecanoyl-[acyl-carrier protein] <=> trans-Dec-2-enoyl-[acp] + H2O (R04535, EC 4.2.1.59). Catalysed by 3-hydroxyacyl-[acyl-carrier-protein] dehydratase: fabZ.
Step 16: trans-Dec-2-enoyl-[acp] <=> Decanoyl-[acp]. Decanoyl-[acp] + NAD+ <=> trans-Dec-2-enoyl-[acp] + NADH + H+ (R04961, EC 1.3.1.9). Catalysed by enoyl-[acyl-carrier protein] reductase / trans-2-enoyl-CoA reductase (NAD+): AQULUS_02020.
Step 17: Decanoyl-[acp] + Malonyl-[acyl-carrier protein] => 3-Oxododecanoyl-[acp]. Decanoyl-[acp] + Malonyl-[acyl-carrier protein] <=> 3-Oxododecanoyl-[acp] + CO2 + Acyl-carrier protein (R04963, EC 2.3.1.179). Catalysed by 3-oxoacyl-[acyl-carrier-protein] synthase II: fabF.
Step 18: 3-Oxododecanoyl-[acp] <=> (3R)-3-Hydroxydodecanoyl-[acyl-carrier protein]. (3R)-3-Hydroxydodecanoyl-[acyl-carrier protein] + NADP+ <=> 3-Oxododecanoyl-[acp] + NADPH + H+ (R04964, EC 1.1.1.100). Catalysed by 3-oxoacyl-[acyl-carrier protein] reductase: fabG_1, fabG_2.
Step 19: (3R)-3-Hydroxydodecanoyl-[acyl-carrier protein] <=> trans-Dodec-2-enoyl-[acp]. (3R)-3-Hydroxydodecanoyl-[acyl-carrier protein] <=> trans-Dodec-2-enoyl-[acp] + H2O (R04965, EC 4.2.1.59). Catalysed by 3-hydroxyacyl-[acyl-carrier-protein] dehydratase: fabZ.
Step 20: trans-Dodec-2-enoyl-[acp] <=> Dodecanoyl-[acyl-carrier protein]. Dodecanoyl-[acyl-carrier protein] + NAD+ <=> trans-Dodec-2-enoyl-[acp] + NADH + H+ (R04724, EC 1.3.1.9). Catalysed by enoyl-[acyl-carrier protein] reductase / trans-2-enoyl-CoA reductase (NAD+): AQULUS_02020.
Step 21: Dodecanoyl-[acyl-carrier protein] + Malonyl-[acyl-carrier protein] => 3-Oxotetradecanoyl-[acp]. Dodecanoyl-[acyl-carrier protein] + Malonyl-[acyl-carrier protein] <=> 3-Oxotetradecanoyl-[acp] + CO2 + Acyl-carrier protein (R04726, EC 2.3.1.179). Catalysed by 3-oxoacyl-[acyl-carrier-protein] synthase II: fabF.
Step 22: 3-Oxotetradecanoyl-[acp] <=> (3R)-3-Hydroxytetradecanoyl-[acyl-carrier protein]. (3R)-3-Hydroxytetradecanoyl-[acyl-carrier protein] + NADP+ <=> 3-Oxotetradecanoyl-[acp] + NADPH + H+ (R04566, EC 1.1.1.100). Catalysed by 3-oxoacyl-[acyl-carrier protein] reductase: fabG_1, fabG_2.
Step 23: (3R)-3-Hydroxytetradecanoyl-[acyl-carrier protein] <=> trans-Tetradec-2-enoyl-[acp]. (3R)-3-Hydroxytetradecanoyl-[acyl-carrier protein] <=> trans-Tetradec-2-enoyl-[acp] + H2O (R04568, EC 4.2.1.59). Catalysed by 3-hydroxyacyl-[acyl-carrier-protein] dehydratase: fabZ.
Step 24: trans-Tetradec-2-enoyl-[acp] <=> Tetradecanoyl-[acp]. Tetradecanoyl-[acp] + NAD+ <=> trans-Tetradec-2-enoyl-[acp] + NADH + H+ (R04966, EC 1.3.1.9). Catalysed by enoyl-[acyl-carrier protein] reductase / trans-2-enoyl-CoA reductase (NAD+): AQULUS_02020.
Step 25: Tetradecanoyl-[acp] + Malonyl-[acyl-carrier protein] => 3-Oxohexadecanoyl-[acp]. Tetradecanoyl-[acp] + Malonyl-[acyl-carrier protein] <=> 3-Oxohexadecanoyl-[acp] + CO2 + Acyl-carrier protein (R04968, EC 2.3.1.179). Catalysed by 3-oxoacyl-[acyl-carrier-protein] synthase II: fabF.
Step 26: 3-Oxohexadecanoyl-[acp] <=> (3R)-3-Hydroxypalmitoyl-[acyl-carrier protein]. (3R)-3-Hydroxypalmitoyl-[acyl-carrier protein] + NADP+ <=> 3-Oxohexadecanoyl-[acp] + NADPH + H+ (R04543, EC 1.1.1.100). Catalysed by 3-oxoacyl-[acyl-carrier protein] reductase: fabG_1, fabG_2.
Step 27: (3R)-3-Hydroxypalmitoyl-[acyl-carrier protein] <=> trans-Hexadec-2-enoyl-[acp]. (3R)-3-Hydroxypalmitoyl-[acyl-carrier protein] <=> trans-Hexadec-2-enoyl-[acp] + H2O (R04544, EC 4.2.1.59). Catalysed by 3-hydroxyacyl-[acyl-carrier-protein] dehydratase: fabZ.
Step 28: trans-Hexadec-2-enoyl-[acp] <=> Hexadecanoyl-[acp]. Hexadecanoyl-[acp] + NAD+ <=> trans-Hexadec-2-enoyl-[acp] + NADH + H+ (R04969, EC 1.3.1.9). Catalysed by enoyl-[acyl-carrier protein] reductase / trans-2-enoyl-CoA reductase (NAD+): AQULUS_02020.

[Fatty acid biosynthesis, initiation (module M00082, complete in this genome)]
Step 1: Acetyl-CoA <=> Malonyl-CoA. ATP + Acetyl-CoA + HCO3- <=> ADP + Orthophosphate + Malonyl-CoA (R00742, EC 6.4.1.2). Catalysed by acetyl-CoA carboxylase, biotin carboxylase subunit: accC (AQULUS_17550); acetyl-CoA carboxylase carboxyl transferase subunit alpha: accA (AQULUS_12200); acetyl-CoA carboxylase carboxyl transferase subunit beta: accD (AQULUS_10650); acetyl-CoA carboxylase biotin carboxyl carrier protein: accB (AQULUS_17540).
Step 2: Malonyl-CoA => Malonyl-[acyl-carrier protein]. Malonyl-CoA + Acyl-carrier protein <=> CoA + Malonyl-[acyl-carrier protein] (R01626, EC 2.3.1.39). Catalysed by [acyl-carrier-protein] S-malonyltransferase: fabD (AQULUS_11310).
Step 3: From the substrate of step 1: Acetyl-CoA => Acetyl-[acyl-carrier protein]. Reaction R01624. No gene is listed for this step.
Step 4: Acetyl-[acyl-carrier protein] + Malonyl-[acyl-carrier protein] => Acetoacetyl-[acp]. Reaction R04355 (fabF), as in step 1 of module M00083.
* Alternative to steps 3-4: Acetyl-CoA + Malonyl-[acyl-carrier protein] => Acetoacetyl-[acp]. Acetyl-CoA + Malonyl-[acyl-carrier protein] <=> Acetoacetyl-[acp] + CoA + CO2 (R10707, EC 2.3.1.180). Catalysed by 3-oxoacyl-[acyl-carrier-protein] synthase III: fabH (AQULUS_11320).

[Further reactions]
* Hexadecanoic acid => Palmitoyl-CoA. ATP + Hexadecanoic acid + CoA <=> AMP + Palmitoyl-CoA + Diphosphate (R01280, EC 6.2.1.3). Catalysed by long-chain-fatty-acid---CoA ligase: lcfB (AQULUS_13530), fadD (AQULUS_10060).
* Acyl-[acyl-carrier protein] + Malonyl-[acyl-carrier protein] => 3-Oxoacyl-[acyl-carrier protein]. Acyl-[acyl-carrier protein] + Malonyl-[acyl-carrier protein] <=> 3-Oxoacyl-[acyl-carrier protein] + CO2 + Acyl-carrier protein (R02768, EC 2.3.1.179). Catalysed by 3-oxoacyl-[acyl-carrier-protein] synthase II: fabF.
* 3-Oxoacyl-[acyl-carrier protein] <=> (3R)-3-Hydroxyacyl-[acyl-carrier protein]. (3R)-3-Hydroxyacyl-[acyl-carrier protein] + NADP+ <=> 3-Oxoacyl-[acyl-carrier protein] + NADPH + H+ (R02767, EC 1.1.1.100). Catalysed by 3-oxoacyl-[acyl-carrier protein] reductase: fabG_1, fabG_2.
* (3R)-3-Hydroxyacyl-[acyl-carrier protein] <=> trans-2,3-Dehydroacyl-[acyl-carrier protein]. (3R)-3-Hydroxyacyl-[acyl-carrier protein] <=> trans-2,3-Dehydroacyl-[acyl-carrier protein] + H2O (R10208, EC 4.2.1.59). Catalysed by 3-hydroxyacyl-[acyl-carrier-protein] dehydratase: fabZ.
* trans-2,3-Dehydroacyl-[acyl-carrier protein] <=> Acyl-[acyl-carrier protein]. Acyl-[acyl-carrier protein] + NAD+ <=> trans-2,3-Dehydroacyl-[acyl-carrier protein] + NADH + H+ (R01403, EC 1.3.1.9). Catalysed by enoyl-[acyl-carrier protein] reductase / trans-2-enoyl-CoA reductase (NAD+): AQULUS_02020.
* Hexadecanoyl-[acp] + Malonyl-[acyl-carrier protein] => 3-Oxostearoyl-[acp]. Hexadecanoyl-[acp] + Malonyl-[acyl-carrier protein] <=> 3-Oxostearoyl-[acp] + Acyl-carrier protein + CO2 (R07762, EC 2.3.1.179). Catalysed by 3-oxoacyl-[acyl-carrier-protein] synthase II: fabF.
* 3-Oxostearoyl-[acp] <=> (3R)-3-Hydroxyoctadecanoyl-[acyl-carrier protein]. 3-Oxostearoyl-[acp] + NADPH + H+ <=> (3R)-3-Hydroxyoctadecanoyl-[acyl-carrier protein] + NADP+ (R07763, EC 1.1.1.100). Catalysed by 3-oxoacyl-[acyl-carrier protein] reductase: fabG_1, fabG_2.
* (3R)-3-Hydroxyoctadecanoyl-[acyl-carrier protein] <=> (2E)-Octadecenoyl-[acp]. (3R)-3-Hydroxyoctadecanoyl-[acyl-carrier protein] <=> (2E)-Octadecenoyl-[acp] + H2O (R07764, EC 2.3.1.-, 4.2.1.-). Catalysed by 3-hydroxyacyl-[acyl-carrier-protein] dehydratase: fabZ.
* Long-chain fatty acid => Long-chain acyl-CoA. ATP + Long-chain fatty acid + CoA <=> AMP + Diphosphate + Long-chain acyl-CoA (R00390, EC 6.2.1.3). Catalysed by long-chain-fatty-acid---CoA ligase: lcfB, fadD.

[Other genes on the map]
* acpP (AQULUS_11290): Acyl carrier protein [K02078]

[Modules complete in this genome]
* beta-Oxidation, acyl-CoA synthesis (M00086)
* Fatty acid biosynthesis, initiation (M00082)
* Fatty acid biosynthesis, elongation (M00083)
